Transport, Outer Membrane in Xanthomarina gelatinilytica AK20
Subsystem of EMBL GEMs Xanthomarina gelatinilytica AK20, a genome-scale metabolic model of Xanthomarina gelatinilytica AK20. It holds 8 reactions and 2 genes.
The model file names no subsystems; reactions are grouped by the subsystem or pathway that their identifiers have in BiGG, VMH, KEGG or MetaCyc, so a group may be only a fragment of its pathway.

- 3-Methylbutanoic acid [extracellular space] ⇌ 3-Methylbutanoic acid [periplasm]. 3-methylbutanoic acid transport via diffusion (extracellular to periplasm), encoded by D778_RS00795 or D778_RS01705.
- Arsenate [extracellular space] ⇌ Arsenate [periplasm]. Arsenate transporter (extracellular to periplasm), encoded by D778_RS00795 or D778_RS01705.
- Fe-enterobactin [extracellular space] + H+ [periplasm] → H+ [cytosol] + Fe-enterobactin [periplasm]. Fe-enterobactin transport via ton system (extracellular), no gene assigned.
- Guanine [extracellular space] ⇌ Guanine [periplasm]. Guanine transport via diffusion (extracellular to periplasm), encoded by D778_RS00795 or D778_RS01705.
- Isobutyrate [extracellular space] ⇌ Isobutyrate [periplasm]. Isobutyrate transport via diffusion (extracellular to periplasm), encoded by D778_RS00795 or D778_RS01705.
- KDO(2)-lipid IV(A) [periplasm] → KDO(2)-lipid IV(A) [extracellular space]. KDO(2)-lipid IV A transport via vector (periplasm to extracellular), no gene assigned.
- Oxalate [extracellular space] ⇌ Oxalate [periplasm]. Oxalate:Formate antiporter (extracellular to periplasm), encoded by D778_RS00795 or D778_RS01705.
- Toluene [extracellular space] ⇌ Toluene [periplasm]. Toluene  outer membrane porin transport, encoded by D778_RS00795 or D778_RS01705.

Genes: D778_RS00795, D778_RS01705